A KEGG organism pathway
Organism: Hoeflea sp. IMCC20628 (Prokaryotes > Bacteria > Alphaproteobacteria > Hoeflea)
Genes are placed on KEGG's reference pathway by orthology. The organism may not use every step.

[Reactions]
  Phosphonoacetaldehyde => Phosphonoacetate. Phosphonoacetaldehyde + NAD+ + H2O <=> Phosphonoacetate + NADH + H+ (R04251, EC 1.2.1.-). Catalysed by phosphonoacetaldehyde dehydrogenase: IMCC20628_02177.
  Phosphonoacetate => Acetate. Phosphonoacetate + H2O <=> Acetate + Orthophosphate (R00318, EC 3.11.1.2). Catalysed by phosphonoacetate hydrolase: IMCC20628_02178.
  Methylphosphonate => alpha-D-Ribose 1-methylphosphonate 5-triphosphate. ATP + Methylphosphonate <=> alpha-D-Ribose 1-methylphosphonate 5-triphosphate + Adenine (R10185, EC 2.7.8.37). Catalysed by alpha-D-ribose 1-methylphosphonate 5-triphosphate synthase subunit PhnL: IMCC20628_01359; alpha-D-ribose 1-methylphosphonate 5-triphosphate synthase subunit PhnI: IMCC20628_01356; alpha-D-ribose 1-methylphosphonate 5-triphosphate synthase subunit PhnH: IMCC20628_01355; alpha-D-ribose 1-methylphosphonate 5-triphosphate synthase subunit PhnG: IMCC20628_01354.
  alpha-D-Ribose 1-methylphosphonate 5-triphosphate => alpha-D-Ribose 1-methylphosphonate 5-phosphate. alpha-D-Ribose 1-methylphosphonate 5-triphosphate + H2O <=> alpha-D-Ribose 1-methylphosphonate 5-phosphate + Diphosphate (R10186, EC 3.6.1.63). Catalysed by alpha-D-ribose 1-methylphosphonate 5-triphosphate diphosphatase: IMCC20628_01367.
  alpha-D-Ribose 1-methylphosphonate 5-phosphate => Methane + alpha-D-Ribose 1,2-cyclic phosphate 5-phosphate. alpha-D-Ribose 1-methylphosphonate 5-phosphate + S-Adenosyl-L-methionine + Reduced acceptor <=> alpha-D-Ribose 1,2-cyclic phosphate 5-phosphate + Methane + L-Methionine + 5'-Deoxyadenosine + Acceptor (R10204, EC 4.7.1.1). Catalysed by alpha-D-ribose 1-methylphosphonate 5-phosphate C-P lyase: IMCC20628_01357.
  alpha-D-Ribose 1,2-cyclic phosphate 5-phosphate => D-Ribose 1,5-bisphosphate. alpha-D-Ribose 1,2-cyclic phosphate 5-phosphate + H2O <=> D-Ribose 1,5-bisphosphate (R10205, EC 3.1.4.55). Catalysed by phosphoribosyl 1,2-cyclic phosphate phosphodiesterase: IMCC20628_02002.
  2-Aminoethylphosphonate => Phosphonoacetaldehyde. 2-Aminoethylphosphonate + Pyruvate <=> Phosphonoacetaldehyde + L-Alanine (R04152, EC 2.6.1.37). Catalysed by 2-aminoethylphosphonate-pyruvate transaminase: IMCC20628_02179.
  (1R)-(2-Amino-1-hydroxyethyl)phosphonate => Phosphonoacetaldehyde. (1R)-(2-Amino-1-hydroxyethyl)phosphonate <=> Phosphonoacetaldehyde + Ammonia (R13195, EC 4.3.1.33). Catalysed by (R)-1-hydroxy-2-aminoethylphosphonate ammonia-lyase: IMCC20628_02176.

The pathway described above: Phosphonate and phosphinate metabolism - Hoeflea sp. IMCC20628
KEGG pathway hoe00440
Class: Metabolism > Metabolism of other amino acids
